# Pantothenate and CoA biosynthesis - Thalassomonas viridans
KEGG pathway tvd00770
Organism: Thalassomonas viridans (Prokaryotes > Bacteria > other Gammaproteobacteria > Thalassomonas)
The steps and any description are KEGG's general ones. This genome's genes are matched to them by orthology.
Class: Metabolism > Metabolism of cofactors and vitamins

## Pantothenate biosynthesis, valine/L-aspartate => pantothenate (module M00119, complete in this genome)
1) L-Valine <=> 3-Methyl-2-oxobutanoic acid. L-Valine + 2-Oxoglutarate <=> 3-Methyl-2-oxobutanoic acid + L-Glutamate (R01214, EC 2.6.1.42). Catalysed by branched-chain amino acid aminotransferase: SG34_000860.
2) 3-Methyl-2-oxobutanoic acid => 2-Dehydropantoate. 5,10-Methylenetetrahydrofolate + 3-Methyl-2-oxobutanoic acid + H2O <=> Tetrahydrofolate + 2-Dehydropantoate (R01226, EC 2.1.2.11). Catalysed by 3-methyl-2-oxobutanoate hydroxymethyltransferase: panB (SG34_024915).
3) 2-Dehydropantoate <=> (R)-Pantoate. (R)-Pantoate + NADP+ <=> 2-Dehydropantoate + NADPH + H+ (R02472, EC 1.1.1.169). Catalysed by 2-dehydropantoate 2-reductase: SG34_006090, SG34_017790, SG34_024540.
4) New starting compound: L-Aspartate => beta-Alanine. L-Aspartate <=> beta-Alanine + CO2 (R00489, EC 4.1.1.11). Catalysed by aspartate 1-decarboxylase: SG34_003335; aspartate 1-decarboxylase: panP (SG34_024935).
5) (R)-Pantoate + beta-Alanine => Pantothenate. ATP + (R)-Pantoate + beta-Alanine <=> AMP + Diphosphate + Pantothenate (R02473, EC 6.3.2.1). Catalysed by pantoate--beta-alanine ligase: SG34_024920.

## Coenzyme A biosynthesis, pantothenate => CoA (module M00120, complete in this genome)
1) Pantothenate => D-4'-Phosphopantothenate. ATP + Pantothenate <=> ADP + D-4'-Phosphopantothenate (R03018, EC 2.7.1.33). Catalysed by type III pantothenate kinase: SG34_001750.
2) D-4'-Phosphopantothenate => (R)-4'-Phosphopantothenoyl-L-cysteine. CTP + D-4'-Phosphopantothenate + L-Cysteine <=> CMP + Diphosphate + (R)-4'-Phosphopantothenoyl-L-cysteine (R04231, EC 6.3.2.5). Catalysed by phosphopantothenoylcysteine decarboxylase / phosphopantothenate---cysteine ligase: coaBC (SG34_001045).
3) (R)-4'-Phosphopantothenoyl-L-cysteine => Pantetheine 4'-phosphate. (R)-4'-Phosphopantothenoyl-L-cysteine <=> Pantetheine 4'-phosphate + CO2 (R03269, EC 4.1.1.36). Catalysed by phosphopantothenoylcysteine decarboxylase / phosphopantothenate---cysteine ligase: coaBC.
4) Pantetheine 4'-phosphate <=> Dephospho-CoA. ATP + Pantetheine 4'-phosphate <=> Diphosphate + Dephospho-CoA (R03035, EC 2.7.7.3). Catalysed by pantetheine-phosphate adenylyltransferase: coaD (SG34_001090).
5) Dephospho-CoA => CoA. ATP + Dephospho-CoA <=> ADP + CoA (R00130, EC 2.7.1.24). Catalysed by dephospho-CoA kinase: coaE (SG34_003690).

## Further reactions
Pantetheine 4'-phosphate <=> Dephospho-CoA. Dephospho-CoA + H2O <=> Pantetheine 4'-phosphate + AMP (R03036, EC 3.6.1.9). Catalysed by nucleoside triphosphate diphosphatase: mazG (SG34_005505).
Acyl-carrier protein => Pantetheine 4'-phosphate + Apo-[acyl-carrier protein]. Acyl-carrier protein + H2O <=> Pantetheine 4'-phosphate + Apo-[acyl-carrier protein] (R01623, EC 3.1.4.14). Catalysed by acyl carrier protein phosphodiesterase: SG34_006795.
Pyruvate => (S)-2-Acetolactate. (S)-2-Acetolactate + CO2 <=> 2 Pyruvate (R00226, EC 2.2.1.6). Catalysed by acetolactate synthase I/II/III large subunit: SG34_000850, SG34_011355, SG34_011535, SG34_018100, SG34_018220; acetolactate synthase I/III small subunit: ilvN (SG34_018225); acetolactate synthase II small subunit: ilvM (SG34_000855).
(S)-2-Acetolactate => (R)-2,3-Dihydroxy-3-methylbutanoate. (R)-2,3-Dihydroxy-3-methylbutanoate + NADP+ <=> (S)-2-Acetolactate + NADPH + H+ (R04439, EC 1.1.1.86). Catalysed by ketol-acid reductoisomerase: ilvC (SG34_000835).
(R)-2,3-Dihydroxy-3-methylbutanoate => 3-Methyl-2-oxobutanoic acid. (R)-2,3-Dihydroxy-3-methylbutanoate <=> 3-Methyl-2-oxobutanoic acid + H2O (R04441, EC 4.2.1.9). Catalysed by dihydroxy-acid dehydratase: ilvD (SG34_000865).
5,6-Dihydrouracil <=> Uracil. 5,6-Dihydrouracil + NAD+ <=> Uracil + NADH + H+ (R00977, EC 1.3.1.1). Catalysed by dihydropyrimidine dehydrogenase (NAD+) subunit PreT: SG34_032200; dihydropyrimidine dehydrogenase (NAD+) subunit PreA: preA (SG34_032195).
3-Ureidopropionate => beta-Alanine. 3-Ureidopropionate + H2O <=> beta-Alanine + CO2 + Ammonia (R00905, EC 3.5.1.6). Catalysed by beta-ureidopropionase / N-carbamoyl-L-amino-acid hydrolase: SG34_033315.
Pantetheine => Pantetheine 4'-phosphate. ATP + Pantetheine <=> ADP + Pantetheine 4'-phosphate (R02971, EC 2.7.1.33). Catalysed by type III pantothenate kinase: SG34_001750.
N-((R)-Pantothenoyl)-L-cysteine => (R)-4'-Phosphopantothenoyl-L-cysteine. ATP + N-((R)-Pantothenoyl)-L-cysteine <=> ADP + (R)-4'-Phosphopantothenoyl-L-cysteine (R04391, EC 2.7.1.33). Catalysed by type III pantothenate kinase: SG34_001750.

## Modules complete in this genome
Valine/isoleucine biosynthesis, pyruvate => valine / 2-oxobutanoate => isoleucine (M00019)
Pantothenate biosynthesis, valine/L-aspartate => pantothenate (M00119)
Coenzyme A biosynthesis, pantothenate => CoA (M00120)
